Methylglyoxal degradation in Synechococcus lacustris str. Tous

Class: Secondary metabolite metabolism. Proteins placed by automatic annotation (unreviewed entries).

Sub-pathway: (R)-lactate from methylglyoxal
Step 2 of 2: hydroxyacylglutathione hydrolase (EC 3.1.2.6). Genes: gloB (C7K08_04495, A0A2P7EFS8)
  an S-(2-hydroxyacyl)glutathione + H2O = a 2-hydroxy carboxylate + glutathione + H(+) [RHEA:21864]
